Aldosterone-regulated sodium reabsorption - Petaurus breviceps papuanus (sugar glider)
KEGG pathway pbrv04960
Organism: Petaurus breviceps papuanus (sugar glider) (Eukaryotes > Animals > Mammals > other Metatheria)
Genes are placed on KEGG's reference pathway by orthology. The organism may not use every step.
Class: Organismal Systems > Excretory system

Sodium transport across the tight epithelia of Na+ reabsorbing tissues such as the distal part of the kidney nephron and colon is the major factor determining total-body Na+ levels, and thus, long-term blood pressure. Aldosterone plays a major role in sodium and potassium metabolism by binding to epithelial mineralocorticoid receptors (MR) in the renal collecting duct cells localized in the distal nephron, promoting sodium resorption and potassium excretion. Aldosterone enters a target cell and binds MR, which translocates into the nucleus and regulates gene transcription. Activation of MR leads to increased expression of Sgk-1, which phosphorylates Nedd4-2, an ubiquitin-ligase which targets ENAC to proteosomal degradation. Phosphorylated Nedd4-2 dissociates from ENAC, increasing its apical membrane abundance. Activation of MR also leads to increased expression of Na+/K+-ATPase, thus causing a net increase in sodium uptake from the renal filtrate. The specificity of MR for aldosterone is provided by 11beta-HSD2 by the rapid conversion of cortisol to cortisone in renal cortical collecting duct cells. Recently, besides genomic effects mediated by activated MR, rapid aldosterone actions that are independent of translation and transcription have been documented.

[Interactions and regulation (reference wiring, genes placed by orthology)]
Cortisol activates NR3C2.
NR3C2 induces expression of SCNN1A/SCNN1B/SCNN1G, SGK1 and ATP1A2 group (ATP1A2, ATP1A3, ATP1A1, ATP1B1, ATP1B4, ATP1B2, ATP1B3, FXYD2, 138141978 [ATP1A]).
SGK1 activates KCNJ1.
Aldosterone activates NR3C2.
INS activates INSR.
INSR activates IRS1.
IRS1 activates PIK3R2 group (PIK3R2, PIK3R1, PIK3CB, PIK3CD, PIK3CA, 138165020 [PIK3R1_2_3], 138165383 [PIK3R1_2_3]).
PIK3R2 group activates Phosphatidylinositol-3,4,5-trisphosphate.
Phosphatidylinositol-3,4,5-trisphosphate activates PDPK1.
PDPK1 activates SGK1 by phosphorylation.
IGF1 activates INSR.

[Genes]
HSD11B2 (138159420): corticosteroid 11-beta-dehydrogenase isozyme 2 [K00071; EC 1.1.1.-]
PIK3CB (138142833): phosphatidylinositol-4,5-bisphosphate 3-kinase catalytic subunit alpha/beta/delta [K00922; EC 2.7.1.153]
PIK3CD (138154225): phosphatidylinositol-4,5-bisphosphate 3-kinase catalytic subunit alpha/beta/delta [K00922; EC 2.7.1.153]
PIK3CA (138174464): phosphatidylinositol-4,5-bisphosphate 3-kinase catalytic subunit alpha/beta/delta [K00922; EC 2.7.1.153]
FXYD2 (138148233): sodium/potassium-transporting ATPase subunit gamma (FXYD domain-containing ion transport regulator 2) [K01538]
ATP1A2 (138141977): sodium/potassium-transporting ATPase subunit alpha [K01539; EC 7.2.2.13]
138141978: sodium/potassium-transporting ATPase subunit alpha [K01539; EC 7.2.2.13]
ATP1A3 (138161887): sodium/potassium-transporting ATPase subunit alpha [K01539; EC 7.2.2.13]
ATP1A1 (138162812): sodium/potassium-transporting ATPase subunit alpha [K01539; EC 7.2.2.13]
ATP1B1 (138166251): sodium/potassium-transporting ATPase subunit beta [K01540]
ATP1B4 (138172391): sodium/potassium-transporting ATPase subunit beta [K01540]
ATP1B2 (138173978): sodium/potassium-transporting ATPase subunit beta [K01540]
ATP1B3 (138174374): sodium/potassium-transporting ATPase subunit beta [K01540]
PIK3R2 (138143450): phosphoinositide-3-kinase regulatory subunit alpha/beta/delta [K02649]
138165020: phosphoinositide-3-kinase regulatory subunit alpha/beta/delta [K02649]
138165383: phosphoinositide-3-kinase regulatory subunit alpha/beta/delta [K02649]
PIK3R1 (138167502): phosphoinositide-3-kinase regulatory subunit alpha/beta/delta [K02649]
PRKCA (138152611): (RefSeq) protein kinase C alpha type isoform X1 [K02677; EC 2.7.11.13]
MAPK3 (138142603): (RefSeq) mitogen-activated protein kinase 3 isoform X1 [K04371; EC 2.7.11.24]
MAPK1 (138171419): (RefSeq) mitogen-activated protein kinase 1 [K04371; EC 2.7.11.24]
INS (138176514): insulin [K04526]
INSR (138164361): (RefSeq) insulin receptor isoform X1 [K04527; EC 2.7.10.1]
SCNN1A (138175621): amiloride-sensitive sodium channel subunit alpha [K04824]
SCNN1B (138162190): amiloride-sensitive sodium channel subunit beta [K04825]
SCNN1G (138162164): amiloride-sensitive sodium channel subunit gamma [K04827]
KCNJ1 (138154880): potassium inwardly-rectifying channel subfamily J member 1 [K04995]
IGF1 (138166749): insulin-like growth factor 1 [K05459]
PDPK1 (138176766): (RefSeq) 3-phosphoinositide-dependent protein kinase 1 [K06276; EC 2.7.11.1]
SFN (138154464): stratifin [K06644]
NR3C2 (138175140): mineralocorticoid receptor [K08555]
SGK1 (138153201): (RefSeq) serine\/threonine-protein kinase Sgk1 isoform X1 [K13302; EC 2.7.11.1]
NHERF2 (138142001): sodium/hydrogen exchange regulatory cofactor NHE-RF2 [K13358]
IRS1 (138174346): insulin receptor substrate 1 [K16172]
PRKCB (138175800): (RefSeq) protein kinase C beta type isoform X1 [K19662; EC 2.7.11.13]
PRKCG (138173391): (RefSeq) protein kinase C gamma type [K19663; EC 2.7.11.13]
